Organism: Paenibacillus lemnae. Proteins placed by automatic annotation (unreviewed entries).

Member: galactokinase (EC 2.7.1.6). Genes: galK (HII30_13595, A0A848MBI2)
  alpha-D-galactose + ATP = alpha-D-galactose 1-phosphate + ADP + H(+) [RHEA:13553]
Member: UDP-glucose--hexose-1-phosphate uridylyltransferase (EC 2.7.7.12). Genes: galT (HII30_13605, A0A848M855)
  alpha-D-galactose 1-phosphate + UDP-alpha-D-glucose = alpha-D-glucose 1-phosphate + UDP-alpha-D-galactose [RHEA:13989]
Member: UDP-glucose 4-epimerase (EC 5.1.3.2). Genes: galE (HII30_13600, A0A848M847)
  UDP-alpha-D-glucose = UDP-alpha-D-galactose [RHEA:22168]

Pathway: galactose metabolism (carbohydrate metabolism) in Paenibacillus lemnae.
